Organism: Arabidopsis lyrata
Source: PlantRegMap
Method: promoter motif matches that lie in conserved elements or pass the FunTFBS conservation filter

Targets with a functional binding site (FunTFBS) (25):
947562, 471358, 478649, 490916, 491075, 494592, 333726, 358861, 336766, 484768, 335111, 920785, 929009, 934022, 482644, 908147, 497322, 475684, 343503, 471862, 477435, 944310, 480796, 483768, 931271

Targets with a motif in a conserved element (75):
479146, 483390, 497045, 494532, 925560, 488304, 337131, 474119, 925089, 904498, 481885, 491090, 495230, 473203, 492821, 339639, 951385, 942554, 936290, 496302, 492992, 911792, 929871, 496774, 494206,
947019, 930270, 920943, 930271, 919557, 311978, 928119, 487299, 487995, 918929, 329043, 485770, 489282, 479252, 924910, 490398, 949403, 943434, 473589, 472283, 482362, 474888, 491210, 482971, 496923,
490512, 949259, 494813, 887505, 476903, 322644, 347067, 933064, 497165, 489571, 922666, 471354, 914608, 488312, 485876, 489352, 490240, 479711, 491360, 472260, 492589, 478510, 945231, 948374, 925447

Regulon: 484568 targets
